Organism: Ustilago trichophora. Proteins placed by automatic annotation (unreviewed entries).

Sub-pathway: L-homoserine from L-aspartate
Step 3 of 3: homoserine dehydrogenase (EC 1.1.1.3). Genes: UTRI_01891_B (A0A5C3DTW7), UTRI_01891 (A0A5C3DXT0)
  L-homoserine + NADP(+) = L-aspartate 4-semialdehyde + NADPH + H(+) [RHEA:15761]

Not placed at a step:
Other members. Genes: UTRI_01500 (A0A5C3DXA9), UTRI_01500_B (A0A5C3E6S0)

Pathway: L-methionine biosynthesis via de novo pathway (amino-acid biosynthesis) in Ustilago trichophora.
